D-alanine biosynthesis in Klenkia marina

Class: Amino-acid biosynthesis. Proteins placed by automatic annotation (unreviewed entries).

Sub-pathway: D-alanine from L-alanine
Step 1 of 1: alanine racemase (EC 5.1.1.1). Genes: SAMN03159343_1937 (A0A1G4Y2J3)
  L-alanine = D-alanine [RHEA:20249]
